Type V secretion system in Abyssibius alkaniclasticus 960558

Genome GCF_020447305.1 (Alphaproteobacteria); 1 of 4 orthologous groups present.

- TamB, Autotransporter translocation and assembly protein TamB (COG2911): LGT41_RS05455 (WP_274129073.1, 1276 aa)
Not found in this genome: FhaC (COG2831), Hia (COG5295), EstA (COG5571)
